Pathway: Phenazine biosynthesis - Phototrophicus methaneseepsis
KEGG pathway pmet00405
Organism: Phototrophicus methaneseepsis (Prokaryotes > Bacteria > Chloroflexota > Phototrophicus)
The steps and any description are KEGG's general ones. This genome's genes are matched to them by orthology.
Class: Metabolism > Biosynthesis of other secondary metabolites

[Reactions]
- (5S,6S)-6-Amino-5-hydroxycyclohexa-1,3-diene-1-carboxylate <=> (1R,6S)-6-Amino-5-oxocyclohex-2-ene-1-carboxylate (R09707, EC 5.3.3.17). Catalysed by trans-2,3-dihydro-3-hydroxyanthranilate isomerase: G4Y79_09810.
- Chorismate => Anthranilate. Chorismate + L-Glutamine <=> Anthranilate + Pyruvate + L-Glutamate (R00986, EC 4.1.3.27). Catalysed by anthranilate synthase component I: trpE (G4Y79_13715); anthranilate synthase component II: G4Y79_13725.
